GTF2E2
Organism: Homo sapiens
Evidence: text mining, prediction, high-throughput screens or automatic expansion of pathway diagrams; not curated as such by hand
Identifier: P29084
Protein name: Transcription initiation factor IIE subunit beta

Text-mined or predicted regulation:
1. Transcription factors without a cited paper, each regulates transcription of GTF2E2: CEBPA, CTCF, ETS1, FOS, FOXA1, HNF4A, STAT1 [PAZAR, DoRothEA confidence D]